Organism: Limimaricola cinnabarinus LL-001. Proteins placed by automatic annotation (unreviewed entries).

Sub-pathway: D-alanine from L-alanine
Step 1 of 1: alanine racemase (EC 5.1.1.1). Genes: MBELCI_3474 (U2Z8P6)
  L-alanine = D-alanine [RHEA:20249]

Pathway: D-alanine biosynthesis (amino-acid biosynthesis) in Limimaricola cinnabarinus LL-001.
